Tricarboxylic acid cycle in Cupriavidus alkaliphilus

Class: Carbohydrate metabolism. Proteins placed by automatic annotation (unreviewed entries).

Sub-pathway: isocitrate from oxaloacetate
Step 1 of 2: citrate synthase (unknown stereospecificity) (EC 2.3.3.16); citrate (Si)-synthase (EC 2.3.3.1). Genes: FHX61_000724 (A0A1C3UN94)
  oxaloacetate + acetyl-CoA + H2O = citrate + CoA + H(+) [RHEA:16845]
Step 1 of 2: citrate synthase (unknown stereospecificity) (EC 2.3.3.16); citrate (Si)-synthase (EC 2.3.3.1); 2-methylcitrate synthase (EC 2.3.3.5). Genes: FHX61_000715 (A0A7W4V7L2), FHX61_001239 (A0A7W4V8X9)
  oxaloacetate + acetyl-CoA + H2O = citrate + CoA + H(+) [RHEA:16845]
  propanoyl-CoA + oxaloacetate + H2O = (2S,3S)-2-methylcitrate + CoA + H(+) [RHEA:23780]
Step 2 of 2: aconitate hydratase (EC 4.2.1.3); 2-methylisocitrate dehydratase (EC 4.2.1.99). Genes: FHX61_000713 (A0A7W4V6Q8), FHX61_004339 (A0A7W4VDN2)
  citrate = D-threo-isocitrate [RHEA:10336]
  (2S,3R)-3-hydroxybutane-1,2,3-tricarboxylate = 2-methyl-cis-aconitate + H2O [RHEA:17941]

Sub-pathway: succinate from succinyl-CoA (ligase route)
Step 1 of 1: succinate--CoA ligase (ADP-forming) (EC 6.2.1.5); succinate--CoA ligase (GDP-forming) (EC 6.2.1.4). Genes: sucD (FHX61_003399, A0A1C3UAD3), sucC (FHX61_003400, A0A7W4VBU9)
  succinate + ATP + CoA = succinyl-CoA + ADP + phosphate [RHEA:17661]
  GTP + succinate + CoA = succinyl-CoA + GDP + phosphate [RHEA:22120]

Sub-pathway: fumarate from succinate (eukaryal route)
Step 1 of 1: succinate dehydrogenase (EC 1.3.5.1). Genes: FHX61_000721 (A0A7W4U3D7)
  a quinone + succinate = fumarate + a quinol [RHEA:40523]

Sub-pathway: (S)-malate from fumarate
Step 1 of 1: fumarate hydratase (EC 4.2.1.2). Genes: fumC (FHX61_001410, A0A1C3VJC2)
  (S)-malate = fumarate + H2O [RHEA:12460]

Not placed at a step:
Other members. Genes: FHX61_001784 (A0A7W4V8P2), FHX61_004627 (A0A7W4VE66), FHX61_004632 (A0A7W4VE78), FHX61_000720 (A0A7W4YPP3)
